MapMan bin: Lipid metabolism > glycerolipid metabolism > phosphatidate homeostasis > phosphatidate phosphatase activities > phosphatidate phosphatase *(LPP-beta)
Species: Solanum tuberosum
Database: MapMan bin assignment (Mercator4 v7, UniTato)
Identifier: 5.2.1.5.2
Parent bin: Lipid metabolism > glycerolipid metabolism > phosphatidate homeostasis > phosphatidate phosphatase activities

Genes assigned to this bin (4):
Soltu.DM.02G016790, Soltu.DM.08G025280, Soltu.DM.12G023930, Sotub06g025500
